FAD biosynthesis in Jejuia pallidilutea

Class: Cofactor biosynthesis. Proteins placed by automatic annotation (unreviewed entries).

Sub-pathway: FAD from FMN
Step 1 of 1: FAD synthase (EC 2.7.7.2); riboflavin kinase (EC 2.7.1.26). Genes: JCM19538_1664 (A0A090VWQ8)
  FMN + ATP + H(+) = FAD + diphosphate [RHEA:17237]
  riboflavin + ATP = FMN + ADP + H(+) [RHEA:14357]
